Organism: Oryza sativa ssp. indica
Source: MapMan bin assignment (PLAZA 5.0)

Subgroup 1 (4):
OsR498G0100908700.01, OsR498G0100909100.01, OsR498G0203990200.01, OsR498G0714097100.01

Glycohydrolase (1):
OsR498G0307354600.01

MapMan bin: Protein modification > ADP-ribosylation
Identifier: 18.5
Parent bin: Protein modification
Child terms with annotated genes: Protein modification > ADP-ribosylation > protein ADP-ribosyltransferase (PARP) (4); Protein modification > ADP-ribosylation > poly(ADP-ribose) glycohydrolase (PARG) (1)
